A KEGG organism pathway
Organism: Paenibacillus mucilaginosus KNP414 (Prokaryotes > Bacteria > Bacilli > Paenibacillus)
Derived from the reference map by orthology, which does not show that the pathway is active here.

Reaction sequence 1 (genes listed for only part of it)
(1) Geranylgeranyl diphosphate => Prephytoene diphosphate. Reaction R02065. No gene is listed for this step.
(2) Prephytoene diphosphate => 15-cis-Phytoene. Reaction R04218. No gene is listed for this step.
(3) 15-cis-Phytoene => 15,9'-dicis-Phytofluene. 15-cis-Phytoene + Plastoquinone <=> 15,9'-dicis-Phytofluene + Plastoquinol (R09653, EC 1.3.5.5). Catalysed by 15-cis-phytoene desaturase: KNP414_07417.
(4) 15,9'-dicis-Phytofluene => 9,15,9'-tricis-zeta-Carotene. 15,9'-dicis-Phytofluene + Plastoquinone <=> 9,15,9'-tricis-zeta-Carotene + Plastoquinol (R09654, EC 1.3.5.5). Catalysed by 15-cis-phytoene desaturase: KNP414_07417.
(5) 9,15,9'-tricis-zeta-Carotene => 9,9'-dicis-zeta-Carotene. Reaction R09655. No gene is listed for this step.
(6) 9,9'-dicis-zeta-Carotene => 7,9,9'-tricis-Neurosporene. Reaction R09656. No gene is listed for this step.
(7) 7,9,9'-tricis-Neurosporene => 7,9,7',9'-tetracis-Lycopene. Reaction R09658. No gene is listed for this step.
(8) 7,9,7',9'-tetracis-Lycopene => Lycopene. Reaction R07512. No gene is listed for this step.
(9) From the product of step 2: 15-cis-Phytoene => all-trans-Phytofluene. 15-cis-Phytoene + Acceptor <=> all-trans-Phytofluene + Reduced acceptor (R09692, EC 1.3.99.28, 1.3.99.29, 1.3.99.31). Catalysed by phytoene desaturase: KNP414_02937.
(10) all-trans-Phytofluene => all-trans-zeta-Carotene. all-trans-Phytofluene + Acceptor <=> all-trans-zeta-Carotene + Reduced acceptor (R04787, EC 1.3.5.5, 1.3.99.28, 1.3.99.29, 1.3.99.31). Catalysed by 15-cis-phytoene desaturase: KNP414_07417; phytoene desaturase: KNP414_02937.
(11) all-trans-zeta-Carotene => all-trans-Neurosporene. all-trans-zeta-Carotene + Reduced acceptor + Oxygen <=> all-trans-Neurosporene + 2 H2O + Acceptor (R04798, EC 1.3.99.26, 1.3.99.28, 1.3.99.31). Catalysed by phytoene desaturase: KNP414_02937.
(12) all-trans-Neurosporene => Lycopene. all-trans-Neurosporene + Reduced acceptor + Oxygen <=> Lycopene + Acceptor + 2 H2O (R04800, EC 1.3.99.26, 1.3.99.31). Catalysed by phytoene desaturase: KNP414_02937.

Reaction sequence 2 (genes listed for only part of it)
(1) trans,trans-Farnesyl diphosphate => Presqualene diphosphate. 2 trans,trans-Farnesyl diphosphate <=> Diphosphate + Presqualene diphosphate (R00702, EC 2.5.1.96). Catalysed by 4,4'-diapophytoene synthase: KNP414_02935.
(2) Presqualene diphosphate => 4,4'-Diapophytoene. Presqualene diphosphate <=> 4,4'-Diapophytoene + Diphosphate (R09793, EC 2.5.1.96). Catalysed by 4,4'-diapophytoene synthase: KNP414_02935.
(3) 4,4'-Diapophytoene => 4,4'-Diaponeurosporene. 4,4'-Diapophytoene + 3 FAD <=> 4,4'-Diaponeurosporene + 3 FADH2 (R07653, EC 1.3.8.2). Catalysed by 4,4'-diapophytoene desaturase: KNP414_02936.
(4) 4,4'-Diaponeurosporene => 4,4'-Diaponeurosporen-4-al. 4,4'-Diaponeurosporene + 2 Reduced acceptor + 2 Oxygen <=> 4,4'-Diaponeurosporen-4-al + 2 Acceptor + 3 H2O (R09727, EC 1.14.99.44). Catalysed by diapolycopene oxygenase: KNP414_02931.
(5) 4,4'-Diaponeurosporen-4-al => 4,4'-Diaponeurosporenic acid. 4,4'-Diaponeurosporen-4-al + Reduced acceptor + Oxygen <=> 4,4'-Diaponeurosporenic acid + Acceptor + H2O (R09728, EC 1.2.99.-). Catalysed by diapolycopene oxygenase: KNP414_02931.
(6) 4,4'-Diaponeurosporenic acid => Glucosyl-4,4'-diaponeurosporenoate. Reaction R07655. No gene is listed for this step.
(7) Glucosyl-4,4'-diaponeurosporenoate => Staphyloxanthin. Reaction R07656. No gene is listed for this step.

Further reactions
- 15-cis-Phytoene => all-trans-Phytofluene. all-trans-Phytoene + Acceptor <=> all-trans-Phytofluene + Reduced acceptor (R04786, EC 1.3.5.5). Catalysed by 15-cis-phytoene desaturase: KNP414_07417.
- 4,4'-Diaponeurosporene => 4,4'-Diaponeurosporenic acid. 4,4'-Diaponeurosporene + 3 Reduced acceptor + 3 Oxygen <=> 4,4'-Diaponeurosporenic acid + 3 Acceptor + 4 H2O (R07654). Catalysed by diapolycopene oxygenase: KNP414_02931.
- 4,4'-Diaponeurosporene => 4,4'-Diapolycopene. 4,4'-Diaponeurosporene + FAD <=> 4,4'-Diapolycopene + FADH2 (R09746, EC 1.3.8.2). Catalysed by 4,4'-diapophytoene desaturase: KNP414_02936.
- 4,4'-Diapolycopene => 4,4'-Diapolycopenedial. 4,4'-Diapolycopene + 4 Reduced acceptor + 4 Oxygen <=> 4,4'-Diapolycopenedial + 4 Acceptor + 6 H2O (R09671, EC 1.14.99.44). Catalysed by diapolycopene oxygenase: KNP414_02931.

The pathway described above: Carotenoid biosynthesis - Paenibacillus mucilaginosus KNP414
KEGG pathway pms00906
Class: Metabolism > Metabolism of terpenoids and polyketides
